Protein modification > lipidation > Cys-linked S-acylation > group-B protein S-acyltransferase activities > protein S-acyltransferase (PAT11)
Chenopodium quinoa, MapMan bin assignment (MapMan store resource 546)

Identifier: 18.3.3.2.1
Parent bin: Protein modification > lipidation > Cys-linked S-acylation > group-B protein S-acyltransferase activities

Genes assigned to this bin (2):
- aur62015207-ra
- aur62017670-ra
